One subsystem of Path2Models BMID000000140895, a genome-scale metabolic model of Caldicellulosiruptor kristjanssonii (strain ATCC 700853 / DSM 12137 / I77R1B): 24 reactions and 28 genes.
The model assigns no subsystems; reactions are grouped by the KEGG pathway of their KEGG reaction, so a group may be only a fragment of its pathway. Arrows are two-way because the pipeline did not curate directions.

- D-fructofuranose 1,6-bisphosphate(4-) <=> D-glyceraldehyde 3-phosphate + glycerone phosphate in the intracellular. D-fructose-1,6-bisphosphate D-glyceraldehyde-3-phosphate-lyase (glycerone-phosphate-forming) (EC 4.1.2.13), encoded by Calkr_0575 or Calkr_1985 or MetaCyc_GI3P_592_MONOMER.
- pyruvate + D-glyceraldehyde 3-phosphate <=> 2-dehydro-3-deoxy-6-phosphonato-D-gluconate(3-) in the intracellular. 2-dehydro-3-deoxy-D-gluconate-6-phosphate D-glyceraldehyde-3-phosphate-lyase (EC 4.1.2.-, 4.1.2.14), encoded by Calkr_1981 or MetaCyc_GI3P_2032_MONOMER.
- H(+) + 2-dehydro-3-deoxy-6-phosphonato-D-gluconate(3-) + ADP <=> ATP + 2-dehydro-3-deoxy-D-gluconate in the intracellular. ATP:2-dehydro-3-deoxy-D-gluconate 6-phosphotransferase (EC 2.7.1.45), encoded by Calkr_1980 or MetaCyc_GI3P_2031_MONOMER.
- H2O + 2-dehydro-3-deoxy-6-phosphonato-D-gluconate(3-) <=> 6-phosphonatooxy-D-gluconate in the intracellular. 6-Phospho-D-gluconate hydro-lyase(2-dehydro-3-deoxy-6-phospho-D-gluconate-forming) (EC 4.2.1.12), encoded by MetaCyc_GI3P_1544_MONOMER.
- H2O + 6-O-phosphono-D-glucono-1,5-lactone <=> H(+) + 6-phosphonatooxy-D-gluconate in the intracellular. 6-Phospho-D-glucono-1,5-lactone lactonohydrolase (EC 3.1.1.31), no gene assigned.
- CO(2) + D-ribulose 5-phosphate(2-) + NADPH <=> 6-phosphonatooxy-D-gluconate + NADP(+) in the intracellular. 6-phospho-D-gluconate:NADP+ 2-oxidoreductase (decarboxylating) (EC 1.1.1.-, 1.1.1.44), no gene assigned.
- H2O + NADP(+) + D-glyceraldehyde 3-phosphate <=> 2 H(+) + 3-phospho-D-glycerate + NADPH in the intracellular. D-glyceraldehyde 3-phosphate:NADP+ oxidoreductase (EC 1.2.1.9), encoded by Calkr_1890.
- H(+) + 6-O-phosphono-D-glucono-1,5-lactone + NADPH <=> NADP(+) + beta-D-glucose 6-phosphate(2-) in the intracellular. D-glucose-6-phosphate:NADP+ 1-oxidoreductase (EC 1.1.1.49), no gene assigned.
- alpha-D-glucose 6-phosphate(2-) <=> beta-D-glucose 6-phosphate(2-) in the intracellular. alpha-D-Glucose 6-phosphate ketol-isomerase (EC 5.1.3.15, 5.3.1.9), encoded by Calkr_0573.
- D-glyceraldehyde 3-phosphate + acetaldehyde <=> 2-deoxy-D-ribofuranose 5-phosphate(2-) in the intracellular. 2-deoxy-D-ribose-5-phosphate acetaldehyde-lyase (D-glyceraldehyde-3-phosphate-forming) (EC 4.1.2.4), encoded by Calkr_0898 or MetaCyc_GI3P_921_MONOMER.
- 2-deoxy-alpha-D-ribose 1-phosphate(2-) <=> 2-deoxy-D-ribofuranose 5-phosphate(2-) in the intracellular. 2-deoxy-D-ribose 1-phosphate 1,5-phosphomutase (EC 5.4.2.7), encoded by Calkr_0899 or MetaCyc_GI3P_922_MONOMER.
- sedoheptulose 7-phosphate(2-) + D-glyceraldehyde 3-phosphate <=> D-xylulose 5-phosphate(2-) + D-ribose 5-phosphate in the intracellular. Sedoheptulose-7-phosphate:D-glyceraldehyde-3-phosphate glycolaldehyde transferase (EC 2.2.1.1), encoded by Calkr_0504 or Calkr_0505 or Calkr_2357.
- H(+) + AMP + 5-phosphoribosyl diphosphate <=> ATP + D-ribose 5-phosphate in the intracellular. ATP:D-ribose-5-phosphate diphosphotransferase (EC 2.7.6.1), encoded by Calkr_0594 or MetaCyc_GI3P_611_MONOMER.
- alpha-D-ribose 1-phosphate(2-) <=> D-ribose 5-phosphate in the intracellular. D-Ribose 1,5-phosphomutase (EC 5.4.2.2, 5.4.2.7), encoded by Calkr_0899 or MetaCyc_GI3P_922_MONOMER.
- D-ribulose 5-phosphate(2-) <=> D-ribose 5-phosphate in the intracellular. D-ribose-5-phosphate aldose-ketose-isomerase (EC 5.3.1.20, 5.3.1.6), encoded by Calkr_0590.
- D-xylulose 5-phosphate(2-) <=> D-ribulose 5-phosphate(2-) in the intracellular. D-Ribulose-5-phosphate 3-epimerase (EC 5.1.3.1), encoded by Calkr_1036 or MetaCyc_GI3P_1061_MONOMER.
- D-xylulose 5-phosphate(2-) + D-erythrose 4-phosphate(2-) <=> D-glyceraldehyde 3-phosphate + beta-D-fructofuranose 6-phosphate(2-) in the intracellular. D-Fructose 6-phosphate:D-glyceraldehyde-3-phosphate glycolaldehyde transferase (EC 2.2.1.1), encoded by Calkr_0504 or Calkr_0505 or Calkr_2357.
- D-erythrose 4-phosphate(2-) + beta-D-fructofuranose 6-phosphate(2-) <=> sedoheptulose 7-phosphate(2-) + D-glyceraldehyde 3-phosphate in the intracellular. sedoheptulose-7-phosphate:D-glyceraldehyde-3-phosphate glyceronetransferase (EC 2.2.1.2), encoded by Calkr_1474 or MetaCyc_GI3P_1500_MONOMER.
- H2O + acetyl phosphate(2-) + D-glyceraldehyde 3-phosphate <=> D-xylulose 5-phosphate(2-) + phosphate in the intracellular. D-Xylulose 5-phosphate D-glyceraldehyde-3-phosphate-lyase (adding phosphate; acetyl-phosphate-forming) (EC 4.1.2.22, 4.1.2.9), no gene assigned.
- H(+) + D-fructofuranose 1,6-bisphosphate(4-) + ADP <=> ATP + beta-D-fructofuranose 6-phosphate(2-) in the intracellular. ATP:D-fructose-6-phosphate 1-phosphotransferase (EC 2.7.1.11), encoded by Calkr_0849 or Calkr_1246 or MetaCyc_GI3P_872_MONOMER or MetaCyc_GI3P_1271_MONOMER.
- beta-D-fructofuranose 6-phosphate(2-) <=> alpha-D-glucose 6-phosphate(2-) in the intracellular. alpha-D-Glucose 6-phosphate ketol-isomerase (EC 5.3.1.9), encoded by Calkr_0573.
- H2O + D-fructofuranose 1,6-bisphosphate(4-) <=> beta-D-fructofuranose 6-phosphate(2-) + phosphate in the intracellular. D-Fructose-1,6-bisphosphate 1-phosphohydrolase (EC 3.1.3.11), encoded by Calkr_0849 or Calkr_1246.
- H(+) + AMP + D-fructofuranose 1,6-bisphosphate(4-) <=> ADP + beta-D-fructofuranose 6-phosphate(2-) in the intracellular. ADP:D-fructose-6-phosphate 1-phosphotransferase (EC 2.7.1.146), encoded by Calkr_0849 or Calkr_1246.
- H(+) + reduced ferredoxin + D-glycerate <=> oxidized ferredoxin + H2O + D-glyceraldehyde in the intracellular. glyceraldehyde ferredoxin oxidoreductase (EC 1.2.7.5), encoded by Calkr_1890.

Subsystem: Pentose phosphate pathway